KCNC1: predicted functional interactions
Reactome functional interaction network. Organism: Homo sapiens.

KCNC1 has a predicted functional interaction (classifier score) with KCNA1 (0.88), KCNA2 (0.91), KCNA3 (0.89), KCNA4 (0.92), KCNA6 (0.89), KCNA7 (0.89), KCNC2 (0.96), KCNC3 (0.96), KCNC4 (0.98), KCNG3 (0.96), KCNQ2 (0.92), KCNV2 (0.96).